Menaquinone biosynthesis in Thermincola potens JR

Genome GCF_000092945.1 (Clostridia); 5 of 12 orthologous groups present.

- MenE/FadK, O-succinylbenzoic acid-CoA ligase (COG0318; EC 6.2.1.26): THERJR_RS12600 (WP_013121341.1, 562 aa), THERJR_RS13575 (WP_013121521.1, 503 aa), THERJR_RS13580 (WP_083779248.1, 250 aa)
- FadM, 1,4-dihydroxy-2-naphthoyl-CoA hydrolase (COG0824; EC 3.1.2.28): THERJR_RS11955 (WP_013121215.1, 145 aa)
- MqnA, Chorismate dehydratase (COG1427; EC 4.2.1.151): THERJR_RS08915 (WP_013120633.1, 283 aa)
- MtnN, Futalosine hydrolase (COG0775; EC 3.2.2.26): THERJR_RS00745 (WP_013119059.1, 218 aa)
- MqnD, 1,4-dihydroxy-6-naphtoate synthase (COG2107; EC 4.1.-.-): THERJR_RS00750 (WP_013119060.1, 279 aa)
Not found in this genome: MenF (COG1169), MenD (COG1165), MenH (COG0596), MenC (COG1441), MenB (COG0447), MenA (COG1575), Add (COG1816)
